AGORA2 Emergencia timonensis DSM 101844: Folate metabolism
Organism: Emergencia timonensis DSM 101844
22 reactions and 18 genes.

reaction | equation | compartment | EC | gene rule | PMID
alkaline phosphatase (Dihydroneopterin) | 7,8-dihydroneopterin 3-triphosphate(4-) + 3 H2O → Dihydroneopterin + 2 H+ + 3 phosphate | cytosol | 3.1.3.1 | BN6539_RS17785 | -
dihydropteroate synthase | 2-Amino-4-hydroxy-6-hydroxymethyl-7,8-dihydropteridine + 4-Aminobenzoate → Dihydropteroate + H2O | cytosol | 2.5.1.15 | folP [BN6539_RS17790] or folK [BN6539_RS17795] | -
dihydrofolate synthase | ATP + Dihydropteroate + L-glutamate → ADP + 7,8-Dihydrofolate + H+ + phosphate | cytosol | 6.3.2.12 | BN6539_RS17880 and BN6539_RS17880 | -
dihydrofolate reductase | 7,8-Dihydrofolate + NADP+ ⇌ Folate + NADPH | cytosol | 1.5.1.3 | BN6539_RS17465 or BN6539_RS17015 or BN6539_RS01735 | -
Dihydrofolate Reductase | 7,8-Dihydrofolate + H+ + NADPH ⇌ NADP+ + 5,6,7,8-Tetrahydrofolate | cytosol | 1.5.1.3 | BN6539_RS01735 or BN6539_RS17465 or BN6539_RS17015 | -
TetrahydrofolateL-glutamate gamma-ligase (ADP-forming) | ATP + L-glutamate + 5,6,7,8-Tetrahydrofolate → ADP + H+ + phosphate + Tetrahydrofolyl-[Glu](2) | cytosol | 6.3.2.17 | BN6539_RS17880 | -
Formate-Tetrahydrofolate Ligase | ATP + Formate + 5,6,7,8-Tetrahydrofolate → 10-Formyltetrahydrofolate + ADP + phosphate | cytosol | 6.3.2.17 | BN6539_RS17395 | -
Folylpolyglutamate Synthetase (10Fthf) | 10-Formyltetrahydrofolate + ATP + 4 L-glutamate → 10-formyltetrahydrofolate-[Glu](5) + ADP + 3 H2O + H+ + phosphate | cytosol | 6.3.2.17 | BN6539_RS17880 and BN6539_RS17880 | -
Methenyltetrahydrofolate Cyclohydrolase | H2O + 5,10-Methenyltetrahydrofolate ⇌ 10-Formyltetrahydrofolate + H+ | cytosol | 3.5.4.9 | BN6539_RS17460 | -
Glutamate formiminotransferase (EC 2.1.2.5) @ Glutamate formyltransferase | 5-Formiminotetrahydrofolate + L-glutamate ⇌ N-Formimidoyl-L-glutamate + H+ + 5,6,7,8-Tetrahydrofolate | cytosol | 2.1.2.5 | ftcD [BN6539_RS03785] or ftcD [BN6539_RS03785] | -
rxn03005 | N2-Formyl-N1-(5-phospho-D-ribosyl)glycinamide + 2 H+ + 5,6,7,8-Tetrahydrofolate ⇌ N1-(5-Phospho-D-ribosyl)glycinamide + H2O + 5,10-Methenyltetrahydrofolate | cytosol | - | purN [BN6539_RS19165] | -
aminomethyltransferase | 5-formyltetrahydrofolate(2-) + H+ ⇌ H2O + 5,10-Methenyltetrahydrofolate | cytosol | - | glyA [BN6539_RS17930] | -
Formiminotetrahydrofolate Cyclodeaminase (Ec 4.3.1.4) | 5-Formiminotetrahydrofolate + 2 H+ ⇌ 5,10-Methenyltetrahydrofolate + Ammonium | cytosol | 3.2.1.18 | BN6539_RS03780 or BN6539_RS17455 | -
Methylenetetrahydrofolate Dehydrogenase (NADP) | 5,10-Methylenetetrahydrofolate + NADP+ ⇌ 5,10-Methenyltetrahydrofolate + NADPH | cytosol | 1.5.1.5 | BN6539_RS17460 | -
5-Formethyltetrahydrofolate Cyclo-Ligase | 5-formyltetrahydrofolate(2-) + ATP → ADP + 5,10-Methenyltetrahydrofolate + phosphate | cytosol | 6.3.3.2 | BN6539_RS15630 | -
2-amino-4-hydroxy-6-hydroxymethyldihydropteridine diphosphokinase | 2-Amino-4-hydroxy-6-hydroxymethyl-7,8-dihydropteridine + ATP → 2-Amino-4-hydroxy-6-hydroxymethyl-7,8-dihydropteridine diphosphate + AMP + H+ | cytosol | 2.7.6.3 | folK [BN6539_RS17795] | -
dihydropteroate synthase | 2-Amino-4-hydroxy-6-hydroxymethyl-7,8-dihydropteridine diphosphate + 4-Aminobenzoate → Dihydropteroate + Diphosphate | cytosol | 2.5.1.15 | folP [BN6539_RS17790] or folK [BN6539_RS17795] | -
methylenetetrahydrofolate reductase NADPH2 | 5-Methyltetrahydrofolate + NADP+ ⇌ 2 H+ + 5,10-Methylenetetrahydrofolate + NADPH | cytosol | 1.5.1.20 | metF [BN6539_RS19580] | -
GTP 7, 8-8, 9-Dihydrolase | GTP + H2O → Formamidopyrimidine nucleoside triphosphate | cytosol | 3.5.4.16 | folE [BN6539_RS17780] | -
Formamidopyrimidine Nucleoside Triphosphate 7, 8-8, 9-Dihydrolase | Formamidopyrimidine nucleoside triphosphate + H2O → 2,5-Diaminopyrimidine nucleoside triphosphate + Formate + H+ | cytosol | 3.5.4.16 | folE [BN6539_RS17780] | -
GTP 7, 8-8, 9-Dihydrolase | 2,5-Diaminopyrimidine nucleoside triphosphate → 2,5-Diamino-6-(5-triphosphoryl-3,4-trihydroxy-2-oxopentyl)- amino-4-oxopyrimidine | cytosol | 3.5.4.16 | folE [BN6539_RS17780] | -
2-Amino-4-Hydroxy-6- (Erythro-1, 2, 3-Trihydroxypropyl) Dihydropteridine Triphosphate 7, 8-8, 9-Dihydrolase | 7,8-dihydroneopterin 3-triphosphate(4-) + H2O → 2,5-Diamino-6-(5-triphosphoryl-3,4-trihydroxy-2-oxopentyl)- amino-4-oxopyrimidine | cytosol | 3.5.4.16 | folE [BN6539_RS17780] or BN6539_RS18660 | -

Genes: BN6539_RS17785, BN6539_RS17465, BN6539_RS17015, BN6539_RS01735, BN6539_RS17880, folP, folK, glyA, BN6539_RS03780, BN6539_RS17455, BN6539_RS15630, BN6539_RS17395, ftcD, metF, BN6539_RS17460, purN, folE, BN6539_RS18660